# Other types of O-glycan biosynthesis - Glutamicibacter halophytocola
KEGG pathway gar00514
Organism: Glutamicibacter halophytocola (Prokaryotes > Bacteria > Actinomycetota > Glutamicibacter)
Projected from a reference pathway through KEGG orthologs, so not all of it need apply to this organism.
Class: Metabolism > Glycan biosynthesis and metabolism

Reactions
Dolichyl phosphate D-mannose + [Protein]-L-serine <=> Dolichyl phosphate + G13027 (R07620, EC 2.4.1.109). Catalysed by dolichyl-phosphate-mannose-protein mannosyltransferase: AOZ07_04325.
